Dimethylallyl diphosphate biosynthesis in Zooshikella ganghwensis

Class: Isoprenoid biosynthesis. Proteins placed by automatic annotation (unreviewed entries).

Sub-pathway: dimethylallyl diphosphate from (2E)-4-hydroxy-3-methylbutenyl diphosphate
Step 1 of 1: 4-hydroxy-3-methylbut-2-enyl diphosphate reductase (EC 1.17.7.4). Genes: ispH (B9G39_19875, A0A4P9VPU6)
  dimethylallyl diphosphate + 2 oxidized [2Fe-2S]-[ferredoxin] + H2O = (2E)-4-hydroxy-3-methylbut-2-enyl diphosphate + 2 reduced [2Fe-2S]-[ferredoxin] + 2 H(+) [RHEA:24825]
  isopentenyl diphosphate + 2 oxidized [2Fe-2S]-[ferredoxin] + H2O = (2E)-4-hydroxy-3-methylbut-2-enyl diphosphate + 2 reduced [2Fe-2S]-[ferredoxin] + 2 H(+) [RHEA:24488]
